Target: Bik
Organism: Mus musculus (translated from human by orthology)
Identifier: O70337
Protein name: Bcl-2-interacting killer

Regulation collected from pathway and interaction resources:
1. Bcl2 (Apoptosis regulator Bcl-2) inhibits Bik [BioGRID, CA1, Cui2007, DIP, ELM, HINT, HPRD, HuRI, InnateDB, IntAct, KEGG, Lit-BM-17, SPIKE, Wang; PMID 9488477, 9305912, 8816500, 15694340, 17289999, 33961781, 9130713, 9463381, 12853473, 16697956, 9525867, 22705850, 32296183, 17145710]
2. Bcl2l1 (Bcl-2-like protein 1) activates or inhibits Bik [BioGRID, CA1, Cui2007, HINT, HPRD, HuRI, InnateDB, IntAct, Lit-BM-17, SPIKE, Wang; PMID 11342619, 9305912, 15694340, 15721256, 26871637, 9027312, 12853473, 16697956, 9525867, 22705850, 16189514, 27107012, 31515488, 32296183]
3. Bcl2l2 (Bcl-2-like protein 2) inhibits Bik [Cui2007, HINT, HPRD, HuRI, InnateDB, IntAct, Lit-BM-17, SPIKE, Wang; PMID 15694340, 30217970, 25416956, 16697956, 27107012, 32296183, 10381646, 17145710]
4. Csnk2a1 (Casein kinase II subunit alpha) activates Bik [Cui2007, Kinexus, PhosphoNetworks, PhosphoSite, Wang, iPTMnet, phosphoELM; PMID 11084041, 14633680, 24637719]
5. Signalling regulators without a cited paper, each activates Bik: Tp53 [Cui2007, Wang]
6. Ctnnb1 (Catenin beta-1) induces transcription of Bik [TFactS; PMID 15592430]
7. Phosphorylation at Thr116 by Mapk3 [PhosphoSite]; Mapk1 [PhosphoSite]
8. Binding partners, no direction known: Bcl2a1 [HINT, HPRD, HuRI, InnateDB, IntAct, SPIKE; PMID 15694340, 10381646, 25416956, 31515488, 32296183, 16189514]; Bcl2a1b [HINT, HPRD, HuRI, InnateDB, IntAct, SPIKE; PMID 15694340, 10381646, 25416956, 31515488, 32296183, 16189514]; Bcl2a1d [HINT, HPRD, HuRI, InnateDB, IntAct, SPIKE; PMID 15694340, 10381646, 25416956, 31515488, 32296183, 16189514]; Bcl2l10 [HINT, HuRI, IntAct; PMID 23235460, 32296183]; Mcl1 [HPRD, Lit-BM-17, SPIKE; PMID 16697956, 21613222, 17145710]